OGG1: predicted functional interactions
Reactome functional interaction network. Organism: Homo sapiens.

- OGG1 has a predicted functional interaction (classifier score) with XRCC1 (0.92).